Organism: Desulfofustis limnaeus PPLL, genome GCF_023169885.1 (Thermodesulfobacteriota); 9 of 12 orthologous groups of one pathway present.

- AtpA, FoF1-type ATP synthase, alpha subunit (COG0056; EC 7.1.2.2): DPPLL_RS00745 (WP_284152920.1, 507 aa)
- AtpD, FoF1-type ATP synthase, beta subunit (COG0055; EC 7.1.2.2): DPPLL_RS00755 (WP_284152922.1, 468 aa)
- AtpG, FoF1-type ATP synthase, gamma subunit (COG0224; EC 7.1.2.2): DPPLL_RS00750 (WP_284152921.1, 290 aa)
- AtpH, FoF1-type ATP synthase, delta subunit (COG0712; EC 7.1.2.2): DPPLL_RS00740 (WP_284152919.1, 181 aa)
- AtpC, FoF1-type ATP synthase, epsilon subunit (COG0355; EC 7.1.2.2): DPPLL_RS00760 (WP_284152923.1, 137 aa)
- AtpB, FoF1-type ATP synthase, membrane subunit a (COG0356; EC 7.1.2.2): DPPLL_RS00635 (WP_284152901.1, 240 aa)
- AtpF, FoF1-type ATP synthase, membrane subunit b or b' (COG0711; EC 7.1.2.2): DPPLL_RS00730 (WP_284152917.1, 141 aa), DPPLL_RS00735 (WP_284152918.1, 202 aa)
- AtpE, FoF1-type ATP synthase, membrane subunit c/Archaeal/vacuolar-type H+-ATPase, subunit K (COG0636; EC 7.1.2.2): DPPLL_RS00640 (WP_073374626.1, 82 aa)
- AtpZ, FoF1-type ATP synthase AtpZ/Atp1/AtpQ subunit, putative Ca2+/Mg2+ transporter (COG5336; EC 7.1.2.2): DPPLL_RS00625 (WP_284152899.1, 84 aa)
Not found in this genome: AtpI (COG3312), Atp1 (COG5756), AtpR (COG5757)

Pathway or system: FoF1-type ATP synthase.
